EMBL GEMs Bacillus humi DSM 16318: Membrane Lipid Metabolism
Organism: Bacillus humi DSM 16318
49 reactions and 26 genes.
The model file names no subsystems; reactions are grouped by the subsystem or pathway that their identifiers have in BiGG, VMH, KEGG or MetaCyc, so a group may be only a fragment of its pathway.

1. Acyl-CoA dehydrogenase (butanoyl-CoA), EC 1.3.99.3
   Butanoyl-CoA + Flavin adenine dinucleotide oxidized <=> Crotonoyl-CoA + Flavin adenine dinucleotide reduced  (cytosol)
   Genes: WP_057996246.1

2. 3-hydroxyacyl-CoA dehydratase (3-hydroxybutanoyl-CoA), EC 4.2.1.55
   (S)-3-Hydroxybutanoyl-CoA <=> Crotonoyl-CoA + H2O  (cytosol)
   Genes: WP_057996248.1 or WP_057997135.1 or WP_057997212.1 or WP_057999596.1 or WP_057999607.1

3. Acyl-CoA dehydrogenase (hexanoyl-CoA), EC 1.3.99.3
   Flavin adenine dinucleotide oxidized + Hexanoyl-CoA (n-C6:0CoA) <=> Flavin adenine dinucleotide reduced + Trans-Hex-2-enoyl-CoA  (cytosol)
   Genes: WP_057996246.1

4. 3-hydroxyacyl-CoA dehydratase (3-hydroxyhexanoyl-CoA), EC 4.2.1.74
   (S)-3-Hydroxyhexanoyl-CoA <=> H2O + Trans-Hex-2-enoyl-CoA  (cytosol)
   Genes: WP_057996248.1 or WP_057996317.1 or WP_057997135.1 or WP_057997212.1 or WP_057999492.1 or WP_057999607.1

5. Acyl-CoA dehydrogenase (octanoyl-CoA), EC 1.3.99.3
   Flavin adenine dinucleotide oxidized + Octanoyl-CoA (n-C8:0CoA) <=> Flavin adenine dinucleotide reduced + Trans-Oct-2-enoyl-CoA  (cytosol)
   Genes: WP_057996246.1

6. 3-hydroxyacyl-CoA dehydratase (3-hydroxyoctanoyl-CoA), EC 4.2.1.74
   (S)-3-Hydroxyoctanoyl-CoA <=> H2O + Trans-Oct-2-enoyl-CoA  (cytosol)
   Genes: WP_057996248.1 or WP_057996317.1 or WP_057997135.1 or WP_057997212.1 or WP_057999492.1 or WP_057999607.1

7. Acyl-CoA dehydrogenase (dodecanoyl-CoA), EC 1.3.99.3
   Dodecanoyl-CoA (n-C12:0CoA) + Flavin adenine dinucleotide oxidized => Trans-Dodec-2-enoyl-CoA + Flavin adenine dinucleotide reduced  (cytosol)
   Genes: WP_057996246.1

8. 3-hydroxyacyl-CoA dehydratase (3-hydroxydodecanoyl-CoA), EC 4.2.1.74
   (S)-3-Hydroxydodecanoyl-CoA <=> Trans-Dodec-2-enoyl-CoA + H2O  (cytosol)
   Genes: WP_057996248.1 or WP_057997135.1 or WP_057997212.1 or WP_057999607.1

9. Acyl-CoA dehydrogenase (tetradecanoyl-CoA), EC 1.3.99.3
   Flavin adenine dinucleotide oxidized + Tetradecanoyl-CoA (n-C14:0CoA) <=> Flavin adenine dinucleotide reduced + Trans-Tetradec-2-enoyl-CoA  (cytosol)
   Genes: WP_057996246.1

10. 3-cis-2-trans-enoyl-CoA isomerase, EC 5.3.3.8
   Tetradecenoyl-CoA (n-C14:1CoA) <=> Trans-Tetradec-2-enoyl-CoA  (cytosol)
   Genes: WP_057996248.1 or WP_057997135.1 or WP_057997212.1 or WP_057997807.1

11. 3-hydroxyacyl-CoA dehydratase (3-hydroxytetradecanoyl-CoA), EC 4.2.1.74
   (S)-3-Hydroxytetradecanoyl-CoA <=> H2O + Trans-Tetradec-2-enoyl-CoA  (cytosol)
   Genes: WP_057996248.1 or WP_057996317.1 or WP_057997135.1 or WP_057997212.1 or WP_057999492.1 or WP_057999607.1

12. Acyl-CoA dehydrogenase (octadecanoyl-CoA)
   Flavin adenine dinucleotide oxidized + Stearoyl-CoA (n-C18:0CoA) <=> Flavin adenine dinucleotide reduced + Trans-Octadec-2-enoyl-CoA  (cytosol)
   Genes: WP_057996246.1

13. 3-cis-2-trans-enoyl-CoA isomerase, EC 5.3.3.8
   Octadecenoyl-CoA (n-C18:1CoA) <=> Trans-Octadec-2-enoyl-CoA  (cytosol)
   Genes: WP_057996248.1 or WP_057997135.1 or WP_057997212.1 or WP_057997807.1

14. 3-hydroxyacyl-CoA dehydratase (3-hydroxyoctadecanoyl-CoA), EC 4.2.1.134
   (S)-3-Hydroxyoctadecanoyl-CoA <=> H2O + Trans-Octadec-2-enoyl-CoA  (cytosol)
   Genes: WP_057996248.1 or WP_057997135.1 or WP_057997212.1

15. 3-cis-2-trans-enoyl-CoA isomerase, EC 5.3.3.8
   Hexadecenoyl-CoA (n-C16:1CoA) <=> Trans-Hexadec-2-enoyl-CoA  (cytosol)
   Genes: WP_057996248.1 or WP_057997135.1 or WP_057997212.1 or WP_057997807.1

16. Acyl-CoA dehydrogenase (hexadecanoyl-CoA), EC 1.3.99.3
   Flavin adenine dinucleotide oxidized + Palmitoyl-CoA (n-C16:0CoA) <=> Flavin adenine dinucleotide reduced + Trans-Hexadec-2-enoyl-CoA  (cytosol)
   Genes: WP_057996246.1

17. 3-hydroxyacyl-CoA dehydratase (3-hydroxyhexadecanoyl-CoA), EC 4.2.1.74
   (S)-3-Hydroxyhexadecanoyl-CoA <=> H2O + Trans-Hexadec-2-enoyl-CoA  (cytosol)
   Genes: WP_057996248.1 or WP_057996317.1 or WP_057997135.1 or WP_057997212.1 or WP_057999492.1 or WP_057999607.1

18. Acetyl-CoA C-acetyltransferase, EC 2.3.1.9
   2 Acetyl-CoA <=> Acetoacetyl-CoA + Coenzyme A  (cytosol)
   Genes: WP_057997169.1 or WP_057997503.1 or WP_057998171.1 or WP_057998276.1 or WP_058000019.1

19. 3-hydroxyacyl-CoA dehydrogenase (acetoacetyl-CoA), EC 1.1.1.35
   Acetoacetyl-CoA + H+ + Nicotinamide adenine dinucleotide - reduced <=> (S)-3-Hydroxybutanoyl-CoA + Nicotinamide adenine dinucleotide  (cytosol)
   Genes: WP_057997136.1 or WP_057998277.1

20. 3-hydroxyacyl-CoA dehydrogenase (acetoacetyl-CoA), EC 1.1.1.35
   (S)-3-Hydroxybutanoyl-CoA + Nicotinamide adenine dinucleotide => Acetoacetyl-CoA + H+ + Nicotinamide adenine dinucleotide - reduced  (cytosol)
   Genes: WP_057997807.1

21. Acetyl-CoA C-acyltransferase (butanoyl-CoA) (r), EC 2.3.1.9
   Acetyl-CoA + Butanoyl-CoA <=> 3-Oxohexanoyl-CoA + Coenzyme A  (cytosol)
   Genes: WP_057997503.1 or WP_057998276.1 or WP_057998975.1

22. 3-hydroxyacyl-CoA dehydrogenase (3-oxohexanoyl-CoA), EC 1.1.1.35
   3-Oxohexanoyl-CoA + H+ + Nicotinamide adenine dinucleotide - reduced <=> (S)-3-Hydroxyhexanoyl-CoA + Nicotinamide adenine dinucleotide  (cytosol)
   Genes: WP_057997136.1 or WP_057998277.1 or WP_057998974.1

23. 3-hydroxyacyl-CoA dehydrogenase (3-oxohexanoyl-CoA), EC 1.1.1.35
   (S)-3-Hydroxyhexanoyl-CoA + Nicotinamide adenine dinucleotide => 3-Oxohexanoyl-CoA + H+ + Nicotinamide adenine dinucleotide - reduced  (cytosol)
   Genes: WP_057997807.1

24. Acetyl-CoA C-acyltransferase (hexanoyl-CoA) (r), EC 2.3.1.9
   Acetyl-CoA + Hexanoyl-CoA (n-C6:0CoA) <=> 3-Oxooctanoyl-CoA + Coenzyme A  (cytosol)
   Genes: WP_057998276.1 or WP_057998975.1

25. 3-hydroxyacyl-CoA dehydrogenase (3-oxooctanoyl-CoA), EC 1.1.1.35
   3-Oxooctanoyl-CoA + H+ + Nicotinamide adenine dinucleotide - reduced <=> (S)-3-Hydroxyoctanoyl-CoA + Nicotinamide adenine dinucleotide  (cytosol)
   Genes: WP_057997136.1 or WP_057998277.1 or WP_057998974.1

26. 3-hydroxyacyl-CoA dehydrogenase (3-oxooctanoyl-CoA), EC 1.1.1.35
   (S)-3-Hydroxyoctanoyl-CoA + Nicotinamide adenine dinucleotide => 3-Oxooctanoyl-CoA + H+ + Nicotinamide adenine dinucleotide - reduced  (cytosol)
   Genes: WP_057997807.1

27. Acetyl-CoA C-acyltransferase (octanoyl-CoA) (r), EC 2.3.1.9
   Acetyl-CoA + Octanoyl-CoA (n-C8:0CoA) <=> 3-Oxodecanoyl-CoA + Coenzyme A  (cytosol)
   Genes: WP_057998276.1 or WP_057998975.1

28. 3-hydroxyacyl-CoA dehydrogenase (3-oxodecanoyl-CoA), EC 1.1.1.35
   3-Oxodecanoyl-CoA + H+ + Nicotinamide adenine dinucleotide - reduced <=> (S)-3-Hydroxydecanoyl-CoA + Nicotinamide adenine dinucleotide  (cytosol)
   Genes: WP_057997136.1 or WP_057998277.1 or WP_057998974.1

29. 3-hydroxyacyl-CoA dehydratase (3-hydroxydecanoyl-CoA), EC 4.2.1.74
   (S)-3-Hydroxydecanoyl-CoA <=> Trans-Dec-2-enoyl-CoA + H2O  (cytosol)
   Genes: WP_057996248.1 or WP_057996317.1 or WP_057997135.1 or WP_057997212.1 or WP_057999492.1 or WP_057999607.1

30. Acyl-CoA dehydrogenase (decanoyl-CoA), EC 1.3.99.3
   Decanoyl-CoA (n-C10:0CoA) + Flavin adenine dinucleotide oxidized <=> Trans-Dec-2-enoyl-CoA + Flavin adenine dinucleotide reduced  (cytosol)
   Genes: WP_057996246.1

31. 3-hydroxyacyl-CoA dehydrogenase (3-oxodecanoyl-CoA), EC 1.1.1.35
   (S)-3-Hydroxydecanoyl-CoA + Nicotinamide adenine dinucleotide => 3-Oxodecanoyl-CoA + H+ + Nicotinamide adenine dinucleotide - reduced  (cytosol)
   Genes: WP_057997807.1

32. Acetyl-CoA C-acyltransferase (decanoyl-CoA) (r), EC 2.3.1.9
   3-Oxododecanoyl-CoA + Coenzyme A => Acetyl-CoA + Decanoyl-CoA (n-C10:0CoA)  (cytosol)
   Genes: WP_057998276.1

33. Acetyl-CoA C-acyltransferase (dodecanoyl-CoA) (r), EC 2.3.1.9
   Acetyl-CoA + Dodecanoyl-CoA (n-C12:0CoA) <=> 3-Oxotetradecanoyl-CoA + Coenzyme A  (cytosol)
   Genes: WP_057998276.1

34. 3-hydroxyacyl-CoA dehydrogenase (3-oxotetradecanoyl-CoA), EC 1.1.1.35
   3-Oxotetradecanoyl-CoA + H+ + Nicotinamide adenine dinucleotide - reduced <=> (S)-3-Hydroxytetradecanoyl-CoA + Nicotinamide adenine dinucleotide  (cytosol)
   Genes: WP_057997136.1 or WP_057998277.1 or WP_057998974.1

35. 3-hydroxyacyl-CoA dehydrogenase (3-oxotetradecanoyl-CoA), EC 1.1.1.35
   (S)-3-Hydroxytetradecanoyl-CoA + Nicotinamide adenine dinucleotide => 3-Oxotetradecanoyl-CoA + H+ + Nicotinamide adenine dinucleotide - reduced  (cytosol)
   Genes: WP_057997807.1

36. Acetyl-CoA C-acyltransferase (tetradecanoyl-CoA) (r), EC 2.3.1.9
   Acetyl-CoA + Tetradecanoyl-CoA (n-C14:0CoA) <=> 3-Oxohexadecanoyl-CoA + Coenzyme A  (cytosol)
   Genes: WP_057998276.1 or WP_057998975.1

37. 3-hydroxyacyl-CoA dehydrogenase (3-oxohexadecanoyl-CoA), EC 1.1.1.35
   3-Oxohexadecanoyl-CoA + H+ + Nicotinamide adenine dinucleotide - reduced <=> (S)-3-Hydroxyhexadecanoyl-CoA + Nicotinamide adenine dinucleotide  (cytosol)
   Genes: WP_057997136.1 or WP_057998277.1 or WP_057998974.1

38. 3-hydroxyacyl-CoA dehydrogenase (3-oxohexadecanoyl-CoA), EC 1.1.1.35
   (S)-3-Hydroxyhexadecanoyl-CoA + Nicotinamide adenine dinucleotide => 3-Oxohexadecanoyl-CoA + H+ + Nicotinamide adenine dinucleotide - reduced  (cytosol)
   Genes: WP_057997807.1

39. Acetyl-CoA acyltransferase (hexadecanoyl-CoA), (r)
   3-Oxooctadecanoyl-CoA + Coenzyme A <=> Acetyl-CoA + Palmitoyl-CoA (n-C16:0CoA)  (cytosol)
   Genes: WP_057998276.1

40. Acetyl-CoA carboxylase, EC 6.4.1.2
   Acetyl-CoA + ATP + Bicarbonate => ADP + H+ + Malonyl-CoA + Phosphate  (cytosol)
   Genes: (WP_057997546.1 and WP_057999737.1) or (WP_057997392.1 and WP_057997573.1 and WP_057997574.1 and WP_057999444.1 and WP_057999445.1)

41. Malonyl-CoA-ACP transacylase, EC 2.3.1.86
   Acyl carrier protein + Malonyl-CoA <=> Coenzyme A + Malonyl-[acyl-carrier protein]  (cytosol)

42. Beta-ketoacyl-ACP synthase, EC 2.3.1.86
   Acetyl-ACP + H+ + Malonyl-[acyl-carrier protein] => Acyl carrier protein + Acetoacetyl-ACP + CO2  (cytosol)
   Genes: WP_057996335.1

43. Acetyl-CoA ACP transacylase, EC 2.3.1.86
   Acyl carrier protein + Acetyl-CoA <=> Acetyl-ACP + Coenzyme A  (cytosol)
   Genes: WP_057996335.1

44. Beta-ketoacyl-ACP synthase (2), EC 2.3.1.180
   Acetyl-CoA + H+ + Malonyl-[acyl-carrier protein] => Acetoacetyl-ACP + CO2 + Coenzyme A  (cytosol)
   Genes: WP_057996335.1

45. Malonyl-ACP decarboxylase, EC 4.1.1.87
   H+ + Malonyl-[acyl-carrier protein] => Acetyl-ACP + CO2  (cytosol)
   Genes: WP_057996335.1

46. 3-hydroxyacyl-CoA dehydrogenase (3-oxododecanoyl-CoA), EC 1.1.1.35
   3-Oxododecanoyl-CoA + H+ + Nicotinamide adenine dinucleotide - reduced <=> (S)-3-Hydroxydodecanoyl-CoA + Nicotinamide adenine dinucleotide  (cytosol)
   Genes: WP_057997136.1 or WP_057998277.1 or WP_057998974.1

47. 3-hydroxyacyl-CoA dehydrogenase (3-oxododecanoyl-CoA), EC 1.1.1.35
   (S)-3-Hydroxydodecanoyl-CoA + Nicotinamide adenine dinucleotide => 3-Oxododecanoyl-CoA + H+ + Nicotinamide adenine dinucleotide - reduced  (cytosol)
   Genes: WP_057997807.1

48. 3-hydroxyacyl-CoA dehydrogenase (3-oxooctadecanoyl-CoA), peroxisomal, EC 1.1.1.35
   3-Oxooctadecanoyl-CoA + H+ + Nicotinamide adenine dinucleotide - reduced <=> (S)-3-Hydroxyoctadecanoyl-CoA + Nicotinamide adenine dinucleotide  (cytosol)
   Genes: WP_057997136.1 or WP_057998277.1

49. 3-hydroxyacyl-CoA dehydrogenase (3-oxooctadecanoyl-CoA), EC 1.1.1.35
   (S)-3-Hydroxyoctadecanoyl-CoA + Nicotinamide adenine dinucleotide => 3-Oxooctadecanoyl-CoA + H+ + Nicotinamide adenine dinucleotide - reduced  (cytosol)
   Genes: WP_057997807.1